Guanine degradation in Trichoderma longibrachiatum ATCC 18648

Class: Purine metabolism. Proteins placed by automatic annotation (unreviewed entries).

Sub-pathway: xanthine from guanine
Step 1 of 1: guanine deaminase (EC 3.5.4.3). Genes: M440DRAFT_1405416 (A0A2T4BSZ4)
  guanine + H2O + H(+) = xanthine + NH4(+) [RHEA:14665]
